A KEGG organism pathway
Organism: Rhipicephalus sanguineus (brown dog tick) (Eukaryotes > Animals > other Arthropods > Chelicerates)
Projected from a reference pathway through KEGG orthologs, so not all of it need apply to this organism.

## Reaction sequence 1
(1) Dolichyl phosphate D-mannose + [Protein]-L-serine => (Man)1 (Ser/Thr)1. Dolichyl phosphate D-mannose + [Protein]-L-serine <=> Dolichyl phosphate + G13027 (R07620, EC 2.4.1.109). Catalysed by dolichyl-phosphate-mannose-protein mannosyltransferase: 119373306, 119373307, rt (119401222).
(2) (Man)1 (Ser/Thr)1 => (GlcNAc)1 (Man)1 (Ser/Thr)1. UDP-N-acetyl-D-glucosamine + G13027 <=> UDP + G13087 (R11407, EC 2.4.1.312). Catalysed by protein O-mannose beta-1,4-N-acetylglucosaminyltransferase: 119379128.
(3) (GlcNAc)1 (Man)1 (Ser/Thr)1 => O-mannose core M3. G13087 + UDP-N-acetyl-D-galactosamine <=> O-mannose core M3 + UDP (R12292, EC 2.4.1.313). Catalysed by beta-1,3-N-acetylgalactosaminyltransferase 2: 119382341.
(4) O-mannose core M3 => Phospho-core M3. O-mannose core M3 + ATP <=> Phospho-core M3 + ADP (R12293, EC 2.7.1.183). Catalysed by glycoprotein-mannosyl O6-kinase: 119379176.
(5) New starting compound: CTP + D-Ribitol 5-phosphate => CDP-ribitol. CTP + D-Ribitol 5-phosphate <=> Diphosphate + CDP-ribitol (R02921, EC 2.7.7.40). Catalysed by D-ribitol-5-phosphate cytidylyltransferase: 119379012.
(6) CDP-ribitol + Phospho-core M3 => (GalNAc)1 (GlcNAc)1 (Man)1 (Rib-ol)1 (P)2 (Ser/Thr)1. Phospho-core M3 + CDP-ribitol <=> G13093 + CMP (R12294, EC 2.7.8.-). Catalysed by fukutin: 119404516.
(7) (GalNAc)1 (GlcNAc)1 (Man)1 (Rib-ol)1 (P)2 (Ser/Thr)1 => (GalNAc)1 (GlcNAc)1 (Man)1 (Rib-ol)2 (P)3 (Ser/Thr)1. G13093 + CDP-ribitol <=> G13094 + CMP (R12295, EC 2.7.8.-). Catalysed by fukutin-related protein: 119387435.
(8) (GalNAc)1 (GlcNAc)1 (Man)1 (Rib-ol)2 (P)3 (Ser/Thr)1 => (GalNAc)1 (GlcNAc)1 (Man)1 (Rib-ol)2 (Xyl)1 (P)3 (Ser/Thr)1. UDP-D-xylose + G13094 <=> UDP + G13095 (R12244, EC 2.4.2.61). Catalysed by alpha-dystroglycan beta1,4-xylosyltransferase: 119372286.
(9) (GalNAc)1 (GlcNAc)1 (Man)1 (Rib-ol)2 (Xyl)1 (P)3 (Ser/Thr)1 => (GalNAc)1 (GlcA)1 (GlcNAc)1 (Man)1 (Rib-ol)2 (Xyl)1 (P)3 (Ser/Thr)1. G13095 + UDP-D-glucuronate <=> G13096 + UDP (R12296, EC 2.4.1.-). Catalysed by beta-1,4-glucuronyltransferase 1: 119374097, 119382497, 119382529.
(10) (GalNAc)1 (GlcA)1 (GlcNAc)1 (Man)1 (Rib-ol)2 (Xyl)1 (P)3 (Ser/Thr)1 => (GalNAc)1 (GlcA)1 (GlcNAc)1 (Man)1 (Rib-ol)2 (Xyl)2 (P)3 (Ser/Thr)1. G13096 + UDP-D-xylose <=> G13097 + UDP (R12297, EC 2.4.2.-). Catalysed by glycosyltransferase-like protein LARGE: 119382541.
(11) (GalNAc)1 (GlcA)1 (GlcNAc)1 (Man)1 (Rib-ol)2 (Xyl)2 (P)3 (Ser/Thr)1 => (GalNAc)1 (GlcA)2 (GlcNAc)1 (Man)1 (Rib-ol)2 (Xyl)2 (P)3 (Ser/Thr)1. G13097 + UDP-D-glucuronate <=> G13098 + UDP (R12298, EC 2.4.1.-). Catalysed by glycosyltransferase-like protein LARGE: 119382541.

## Further reactions
- (Man)1 (Ser/Thr)1 => (GlcNAc)1 (Man)1 (Ser/Thr)1. UDP-N-acetyl-D-glucosamine + G13027 <=> UDP + G13026 (R07619, EC 2.4.1.-). Catalysed by beta-1,2-N-acetylglucosaminyltransferase: 119406031.

## Other genes on the map
- 119391351: beta-1,4-N-acetylgalactosaminyltransferase bre-4-like [K07966; EC 2.4.1.22, 2.4.1.90, 2.4.1.38, 2.4.1.-]
- 119376954: beta-1,4-N-acetylgalactosaminyltransferase bre-4 [K07968; EC 2.4.1.90, 2.4.1.38, 2.4.1.-]
- 119390028: beta-1,4-N-acetylgalactosaminyltransferase bre-4 isoform X1 [K07968; EC 2.4.1.90, 2.4.1.38, 2.4.1.-]
- 119390029: beta-1,4-N-acetylgalactosaminyltransferase bre-4 [K07968; EC 2.4.1.90, 2.4.1.38, 2.4.1.-]
- 119390031: beta-1,4-N-acetylgalactosaminyltransferase bre-4 [K07968; EC 2.4.1.90, 2.4.1.38, 2.4.1.-]
- 119390032: beta-1,4-N-acetylgalactosaminyltransferase bre-4 [K07968; EC 2.4.1.90, 2.4.1.38, 2.4.1.-]
- 119396158: beta-1,4-N-acetylgalactosaminyltransferase bre-4 [K07968; EC 2.4.1.90, 2.4.1.38, 2.4.1.-]
- 119396165: uncharacterized protein LOC119396165 [K07968; EC 2.4.1.90, 2.4.1.38, 2.4.1.-]
- 119393420: galactosylgalactosylxylosylprotein 3-beta-glucuronosyltransferase S-like [K10157; EC 2.4.1.135]

The pathway described above: Mannose type O-glycan biosynthesis - Rhipicephalus sanguineus (brown dog tick)
KEGG pathway rsan00515
Class: Metabolism > Glycan biosynthesis and metabolism

Biosynthesis of mammalian O-mannosyl glycans is initiated by the transfer of mannose from mannose-P-Dol to serine or threonine residue, followed by extensions with N-acetylglucosamine (GlcNAc) and galactose (Gal) to generate core M1, M2 and M3 glycans. Core M1 and M2 glycans can then be further attached by fucose residues, sialic acid terminals and sulfatded glucuroinc acid terminals. Core M3 glycan is involved in the synthesis of alpha-dystroglycan, a heavily glycosylated protein found in muscle and brain tissues. Core M3 glycan contains a tandem repeat of ribitol 5-phosphate (Rbo5P) and -alpha3-GlcA-beta3-Xyl- repeating structures. Defects of genes encoding core glycans and modified core M3 glycans are associated with various congenital diseases, such as muscular dystrophies caused by reduced O-mannosylation of alpha-dystroglycan in skeletal muscles.

## Modules complete in this genome
- O-glycan biosynthesis, mannose type (core M3) (M00872)
